Pathway: Viral life cycle - HIV-1 - Oxyura jamaicensis (ruddy duck)
KEGG pathway oja03250
Organism: Oxyura jamaicensis (ruddy duck) (Eukaryotes > Animals > Birds > Anseriformes)
Projected from a reference pathway through KEGG orthologs, so not all of it need apply to this organism.
Only part of this genome's gene assignments is listed here.
Class: Genetic Information Processing > Information processing in viruses

Interactions and regulation (reference wiring, genes placed by orthology)
  HGS binds TSG101.

Genes
  FURIN (118157730): furin [K01349; EC 3.4.21.75]
  CXCR4 (118170213): C-X-C chemokine receptor type 4 [K04189]
  CREBBP (118174243): E1A/CREB-binding protein [K04498; EC 2.3.1.48]
  KAT2B (118161075): histone acetyltransferase [K06062; EC 2.3.1.48]
  KAT2A (118178980): histone acetyltransferase [K06062; EC 2.3.1.48]
  CD4 (118159328): T-cell surface glycoprotein CD4 [K06454]
  PIN1 (118155474): peptidyl-prolyl cis-trans isomerase NIMA-interacting 1 [K09578; EC 5.2.1.8]
  MAP1B (118155684): microtubule-associated protein 1 [K10429]
  118157870: microtubule-associated protein 1 [K10429]
  MAP1S (118158490): microtubule-associated protein 1 [K10429]
  MAP1A (118172109): microtubule-associated protein 1 [K10429]
  SMARCB1 (118175080): SWI/SNF-related matrix-associated actin-dependent regulator of chromatin subfamily B member 1 [K11648]
  HGS (118158070): hepatocyte growth factor-regulated tyrosine kinase substrate [K12182]
  TSG101 (118167410): ESCRT-I complex subunit TSG101 [K12183]
  CHMP6 (118175886): charged multivesicular body protein 6 [K12195]
  XPO1 (118164719): exportin-1 [K14290]
  NUP153 (118161132): nuclear pore complex protein Nup153 [K14296]
  CPSF7 (118167343): cleavage and polyadenylation specificity factor subunit 6/7 [K14398]
  CPSF6 (118171117): cleavage and polyadenylation specificity factor subunit 6/7 [K14398]
  118160829: interferon-induced GTP-binding protein Mx [K14754]
  SUPT4H1 (118176317): transcription elongation factor SPT4 [K15171]
  SUPT5H (118155503): transcription elongation factor SPT5 [K15172]
  NELFA (118166275): negative elongation factor A [K15179]
  CCNT1 (118155609): cyclin T [K15188]
  CCNT2 (118169994): cyclin T [K15188]
  BICD2 (118173053): protein bicaudal D [K18739]
  BICD1 (118177257): protein bicaudal D [K18739]
  SAMHD1 (118176739): deoxynucleoside triphosphate triphosphohydrolase SAMHD1 [K22544; EC 3.1.5.-]
  MDFIC (118171312): MyoD family inhibitor domain-containing protein [K27688]
